Pathway: Pinene, camphor and geraniol degradation - Nocardioides okcheonensis
KEGG pathway noq00907
Organism: Nocardioides okcheonensis (Prokaryotes > Bacteria > Actinomycetota > Nocardioides)
The steps and any description are KEGG's general ones. This genome's genes are matched to them by orthology.
Class: Metabolism > Metabolism of terpenoids and polyketides

Reactions:
- 3-Hydroxy-3-(4-methylpent-3-en-1-yl)glutaryl-CoA => 7-Methyl-3-oxo-6-octenoyl-CoA. 3-Hydroxy-3-(4-methylpent-3-en-1-yl)glutaryl-CoA <=> 7-Methyl-3-oxo-6-octenoyl-CoA + Acetate (R08090, EC 4.1.3.4). Catalysed by hydroxymethylglutaryl-CoA lyase: LN652_13495.
- 7-Methyl-3-oxo-6-octenoyl-CoA => 5-Methylhex-4-enoyl-CoA. 7-Methyl-3-oxo-6-octenoyl-CoA + CoA <=> 5-Methylhex-4-enoyl-CoA + Acetyl-CoA (R08091, EC 2.3.1.16). Catalysed by acetyl-CoA acyltransferase: LN652_01605.
- (2E)-5-Methylhexa-2,4-dienoyl-CoA => 3-Hydroxy-5-methylhex-4-enoyl-CoA. (2E)-5-Methylhexa-2,4-dienoyl-CoA + H2O <=> 3-Hydroxy-5-methylhex-4-enoyl-CoA (R08093, EC 4.2.1.17). Catalysed by enoyl-CoA hydratase: LN652_19410, LN652_20340; 3-hydroxyacyl-CoA dehydrogenase / enoyl-CoA hydratase / 3-hydroxybutyryl-CoA epimerase: LN652_12155.
- 3-Hydroxy-5-methylhex-4-enoyl-CoA => 5-Methyl-3-oxo-4-hexenoyl-CoA. 3-Hydroxy-5-methylhex-4-enoyl-CoA + NAD+ <=> 5-Methyl-3-oxo-4-hexenoyl-CoA + NADH + H+ (R08094, EC 1.1.1.35). Catalysed by 3-hydroxyacyl-CoA dehydrogenase / enoyl-CoA hydratase / 3-hydroxybutyryl-CoA epimerase: LN652_12155.
- 5-Methyl-3-oxo-4-hexenoyl-CoA => 3-Methylcrotonyl-CoA. 5-Methyl-3-oxo-4-hexenoyl-CoA + CoA <=> 3-Methylcrotonyl-CoA + Acetyl-CoA (R08095, EC 2.3.1.16). Catalysed by acetyl-CoA acyltransferase: LN652_01605.
- cis-2-Methyl-5-isopropylhexa-2,5-dienoyl-CoA => 3-Hydroxy-2,6-dimethyl-5-methylene-heptanoyl-CoA. cis-2-Methyl-5-isopropylhexa-2,5-dienoyl-CoA + H2O <=> 3-Hydroxy-2,6-dimethyl-5-methylene-heptanoyl-CoA (R06411, EC 4.2.1.17). Catalysed by enoyl-CoA hydratase: LN652_19410, LN652_20340; 3-hydroxyacyl-CoA dehydrogenase / enoyl-CoA hydratase / 3-hydroxybutyryl-CoA epimerase: LN652_12155.
- trans-2-Methyl-5-isopropylhexa-2,5-dienoyl-CoA => 3-Hydroxy-2,6-dimethyl-5-methylene-heptanoyl-CoA. trans-2-Methyl-5-isopropylhexa-2,5-dienoyl-CoA + H2O <=> 3-Hydroxy-2,6-dimethyl-5-methylene-heptanoyl-CoA (R06412, EC 4.2.1.17). Catalysed by enoyl-CoA hydratase: LN652_19410, LN652_20340; 3-hydroxyacyl-CoA dehydrogenase / enoyl-CoA hydratase / 3-hydroxybutyryl-CoA epimerase: LN652_12155.
